Organism: Zea mays Ki11
Source: MaizeGDB_E2P2_Ki11 E2P2 pathway table (computationally predicted pathway/genome database)

Reactions in order:
1. S-adenosyl-L-methionine + 5-amino-1-(5-phospho-β-D-ribosyl)imidazole => 4-amino-2-methyl-5-(phosphooxymethyl)pyrimidine + 5'-deoxyadenosine + L-methionine + formate + carbon monoxide + 3 H+ (EC 4.1.99.17)
   enzyme: phosphomethylpyrimidine synthase, encoded by Zm00030ab052130
2. 4-amino-2-methyl-5-(phosphooxymethyl)pyrimidine + ATP => 4-amino-2-methyl-5-(diphosphooxymethyl)pyrimidine + ADP (EC 2.7.4.7)
   no enzyme is linked to this step in the database

Genes (1): Zm00030ab052130

The pathway described above is: 4-amino-2-methyl-5-diphosphomethylpyrimidine biosynthesis

Identifier: PWY-6890
Synonyms: HMP-PP biosynthesis
Pathway class: 4-amino-2-methyl-5-diphosphomethylpyrimidine biosynthesis
Linked pathways: 5-amino-1-(5-phospho-β-D-ribosyl)imidazole -> 5-Aminoimidazole Ribonucleotide Biosynthesis; 4-amino-2-methyl-5-(diphosphooxymethyl)pyrimidine -> thiamine diphosphate biosynthesis I (E. coli); 5-amino-1-(5-phospho-β-D-ribosyl)imidazole -> 5-aminoimidazole ribonucleotide biosynthesis I -> 5-aminoimidazole ribonucleotide biosynthesis II; 4-amino-2-methyl-5-(diphosphooxymethyl)pyrimidine -> thiamine diphosphate biosynthesis I (E. coli)
Evidence in the reference record: experimental

Summary (from the reference record of this pathway):
General Background Thiamin diphosphate, also known as vitamin B1, is known to play a fundamental role in energy metabolism. It is an essential cofactor for a variety of enzymes such as transketolase, pyruvate dehydrogenase, pyruvate decarboxylase, and α-ketoglutarate dehydrogenase [PMID 15326535]. Its discovery followed from the original early research on the anti-beriberi factor found in rice bran. Beriberi, a neurological disease, was particularly prevalent in Asia, where the refining of rice resulted in the removal of the thiamin-containing husk. Thiamin is synthesized de novo by microorganisms, plants and some lower eukaryotes (e.g. Plasmodium), but not by higher eukaryotes, which must obtain it through their diet. Thiamin biosynthesis is composed of the separate formation of the pyrimidine and thiazole moieties, which are subsequently coupled to form thiamine phosphate (see for example thiamine diphosphate biosynthesis II (Bacillus)). About This Pathway This pathway describes the synthesis of the pyrimidine moiety of thiamin. Starting with 5-amino-1-(5-phospho-β-D-ribosyl)imidazole, an intermdiate in purine biosynthesis, two enzymatic steps, catalyzed by ThiC and ThiD, produce 4-amino-2-methyl-5-(diphosphomethyl)pyrimidine. The first reaction is one of the most complicated rearrangement reactions known. The ThiC enzyme belongs to the radical SAM family, all members of which utilize S-adenosyl-L-methionine (SAM) to generate an 5'-deoxyadenosyl radical that in turn serves as an oxidant for a wide variety of enzymatic reactions [PMID 18953358]. The first stage of catalysis is the reduction of SAM to produce L-methionine and a 5-deoxyadenosyl radical, which is generated at the active site. The radical reacts directly with the substrate to catalyze a complex rearrangement reaction that includes two iterative hydrogen atom abstractions (which necessitates the regeneration of the radical following the first abstraction). C1' and C3' of the substrate, which are not inorporated into the product, are converted to formate and carbon monoxide, respectively [PMID 20886485]. The second enzyme, ThiD, is a simple kinase. It is a bifunctional enzyme, and can also phosphorylate 4-amino-2-methyl-5-pyrimidinemethanol, as a part of a thiamin salvage pathway (see thiamine salvage II) [PMID 14973012].
